Prephenate biosynthesis in Desulfitobacterium dehalogenans ATCC 51507

Class: Metabolic intermediate biosynthesis. Proteins placed by automatic annotation (unreviewed entries).

Sub-pathway: prephenate from chorismate
Step 1 of 1: chorismate mutase (EC 5.4.99.5). Genes: Desde_2840 (I4AB09)
  chorismate = prephenate [RHEA:13897]
